Riboflavin biosynthesis in Thermotoga petrophila RKU-1

Class: Cofactor biosynthesis. Proteins placed by automatic annotation (unreviewed entries).

Sub-pathway: 2-hydroxy-3-oxobutyl phosphate from D-ribulose 5-phosphate
Step 1 of 1: 3,4-dihydroxy-2-butanone-4-phosphate synthase (EC 4.1.99.12); GTP cyclohydrolase II (EC 3.5.4.25). Genes: ribA (Tpet_1111, A5ILQ2)
  D-ribulose 5-phosphate = (2S)-2-hydroxy-3-oxobutyl phosphate + formate + H(+) [RHEA:18457]
  GTP + 4 H2O = 2,5-diamino-6-hydroxy-4-(5-phosphoribosylamino)-pyrimidine + formate + 2 phosphate + 3 H(+) [RHEA:23704]

Sub-pathway: 5-amino-6-(D-ribitylamino)uracil from GTP
Step 2 of 4: diaminohydroxyphosphoribosylaminopyrimidine deaminase (EC 3.5.4.26); 5-amino-6-(5-phosphoribosylamino)uracil reductase (EC 1.1.1.193). Genes: Tpet_1113 (A5ILQ4)
  2,5-diamino-6-hydroxy-4-(5-phosphoribosylamino)-pyrimidine + H2O + H(+) = 5-amino-6-(5-phospho-D-ribosylamino)uracil + NH4(+) [RHEA:21868]
  5-amino-6-(5-phospho-D-ribitylamino)uracil + NADP(+) = 5-amino-6-(5-phospho-D-ribosylamino)uracil + NADPH + H(+) [RHEA:17845]
